One subsystem of EMBL GEMs Sphingobacterium thalpophilum DSM 11723, a genome-scale metabolic model of Sphingobacterium thalpophilum DSM 11723: 13 reactions and 14 genes.
The model file names no subsystems; reactions are grouped by the subsystem or pathway that their identifiers have in BiGG, VMH, KEGG or MetaCyc, so a group may be only a fragment of its pathway.

1. Oxoglutarate dehydrogenase (dihydrolipoamide S-succinyltransferase), EC 2.3.1.61
   Coenzyme A + S Succinyldihydrolipoamide -> Succinyl-CoA + Dihydrolipoamide  (cytosol)
   Genes: odhB [WP_028070481_1]

2. Succinyl-CoA synthetase (ADP-forming), EC 6.2.1.5
   ATP + Coenzyme A + Succinate <-> ADP + Phosphate + Succinyl-CoA  (cytosol)
   Genes: sucD [WP_028071671_1] and sucC [WP_028072557_1]

3. Fumarase, EC 4.2.1.2
   Fumarate + H2O <-> L-Malate  (cytosol)
   Genes: fumC [WP_028071887_1]

4. Malate dehydrogenase, EC 1.1.1.37
   L-Malate + Nicotinamide adenine dinucleotide <-> H+ + Nicotinamide adenine dinucleotide - reduced + Oxaloacetate  (cytosol)
   Genes: FGL37_RS12075 [WP_028070491_1]

5. Citrate synthase, EC 2.3.3.3
   Acetyl-CoA + H2O + Oxaloacetate -> Citrate + Coenzyme A + H+  (cytosol)
   Genes: FGL37_RS10970 [WP_028072122_1]

6. Aconitase, EC 4.2.1.3
   Citrate <-> Isocitrate  (cytosol)
   Genes: FGL37_RS22715 [WP_028068235_1] or FGL37_RS22720 [WP_028068236_1] or acnA [WP_051606750_1]

7. Aconitase (half-reaction B, Isocitrate hydro-lyase), EC 4.2.1.3
   Cis-Aconitate + H2O <-> Isocitrate  (cytosol)
   Genes: FGL37_RS22720 [WP_028068236_1] or acnA [WP_051606750_1]

8. Isocitrate dehydrogenase (NADP), EC 1.1.1.42
   Isocitrate + Nicotinamide adenine dinucleotide phosphate <-> 2-Oxoglutarate + CO2 + Nicotinamide adenine dinucleotide phosphate - reduced  (cytosol)
   Genes: icd [WP_028068901_1] or FGL37_RS22135 [WP_028070213_1]

9. 2-Oxogluterate dehydrogenase, EC 2.3.1.61
   2-Oxoglutarate + Coenzyme A + Nicotinamide adenine dinucleotide -> CO2 + Nicotinamide adenine dinucleotide - reduced + Succinyl-CoA  (cytosol)
   Genes: FGL37_RS12130 [WP_028070480_1] and odhB [WP_028070481_1] and lpdA [WP_028072564_1]

10. 2 oxoglutarate decarboxylase, EC 4.1.1.71
   2-Oxoglutarate + H+ -> CO2 + Succinic semialdehyde  (cytosol)
   Genes: FGL37_RS12130 [WP_028070480_1]

11. Aconitase (half-reaction A, Citrate hydro-lyase), EC 4.2.1.3
   Citrate <-> Cis-Aconitate + H2O  (cytosol)
   Genes: FGL37_RS22720 [WP_028068236_1] or acnA [WP_051606750_1]

12. Malate dehydrogenase (ubiquinone 8 as acceptor)
   L-Malate + Ubiquinone-8 -> Oxaloacetate + Ubiquinol-8  (cytosol)
   Genes: FGL37_RS16600 [WP_028068911_1]

13. Malate dehydrogenase (menaquinone 8 as acceptor)
   L-Malate + Menaquinone 8 -> Menaquinol 8 + Oxaloacetate  (cytosol)
   Genes: FGL37_RS16600 [WP_028068911_1]

Genes: FGL37_RS22715, FGL37_RS22720, acnA, odhB, FGL37_RS12130, lpdA, FGL37_RS10970, fumC, icd, FGL37_RS22135, FGL37_RS12075, FGL37_RS16600, sucD, sucC

Subsystem: Citric Acid Cycle